Pyrimidine metabolism - Cytobacillus spongiae
KEGG pathway cspg00240
Organism: Cytobacillus spongiae (Prokaryotes > Bacteria > Bacilli > Cytobacillus)
The steps and any description are KEGG's general ones. This genome's genes are matched to them by orthology.
Class: Metabolism > Nucleotide metabolism

## Pyrimidine degradation, uracil => beta-alanine, thymine => 3-aminoisobutanoate (module M00046, complete in this genome)
(1) Uracil <=> 5,6-Dihydrouracil. 5,6-Dihydrouracil + NAD+ <=> Uracil + NADH + H+ (R00977, EC 1.3.1.1). Catalysed by dihydropyrimidine dehydrogenase (NAD+) subunit PreT: LS684_20790; dihydropyrimidine dehydrogenase (NAD+) subunit PreA: preA (LS684_20795).
(2) 5,6-Dihydrouracil <=> 3-Ureidopropionate. 5,6-Dihydrouracil + H2O <=> 3-Ureidopropionate (R02269, EC 3.5.2.2). Catalysed by dihydropyrimidinase: hydA (LS684_20800).
(3) 3-Ureidopropionate => beta-Alanine. 3-Ureidopropionate + H2O <=> beta-Alanine + CO2 + Ammonia (R00905, EC 3.5.1.6). Catalysed by beta-ureidopropionase: LS684_20785.
(4) New starting compound: Thymine <=> (R)-5,6-Dihydrothymine. (R)-5,6-Dihydrothymine + NAD+ <=> Thymine + NADH + H+ (R11026, EC 1.3.1.1). Catalysed by dihydropyrimidine dehydrogenase (NAD+) subunit PreT: LS684_20790; dihydropyrimidine dehydrogenase (NAD+) subunit PreA: preA.
(5) (R)-5,6-Dihydrothymine <=> (R)-3-Ureidoisobutyrate. (R)-5,6-Dihydrothymine + H2O <=> (R)-3-Ureidoisobutyrate (R03055, EC 3.5.2.2). Catalysed by dihydropyrimidinase: hydA.
(6) (R)-3-Ureidoisobutyrate => (R)-3-Amino-2-methylpropanoate. (R)-3-Ureidoisobutyrate + H2O <=> (R)-3-Amino-2-methylpropanoate + CO2 + Ammonia (R04666, EC 3.5.1.6). Catalysed by beta-ureidopropionase: LS684_20785.

## Pyrimidine ribonucleotide biosynthesis, UMP => UDP/UTP,CDP/CTP (module M00052, complete in this genome)
(1) UMP <=> UDP. ATP + UMP <=> ADP + UDP (R00158, EC 2.7.4.22). Catalysed by uridylate kinase: pyrH (LS684_08395).
(2) UDP <=> UTP. ATP + UDP <=> ADP + UTP (R00156, EC 2.7.4.6). Catalysed by nucleoside-diphosphate kinase: ndk (LS684_13310).
(3) UTP => CTP. ATP + UTP + Ammonia <=> ADP + Orthophosphate + CTP (R00571, EC 6.3.4.2). Catalysed by CTP synthase: LS684_19435. Alternatively: ATP + UTP + L-Glutamine + H2O <=> ADP + Orthophosphate + CTP + L-Glutamate (R00573, EC 6.3.4.2). Catalysed by CTP synthase: LS684_19435.
(4) CTP <=> CDP. ATP + CDP <=> ADP + CTP (R00570, EC 2.7.4.6). Catalysed by nucleoside-diphosphate kinase: ndk.

## Deoxyribonucleotide biosynthesis, ADP/GDP/CDP/UDP => dATP/dGTP/dCTP/dUTP (module M00053, complete in this genome)
(1) ADP => dADP. dADP + Thioredoxin disulfide + H2O <=> Thioredoxin + ADP (R02017, EC 1.17.4.1). Catalysed by ribonucleoside-diphosphate reductase alpha chain: LS684_11790, LS684_14290; ribonucleoside-diphosphate reductase beta chain: LS684_11785.
(2) dADP => dATP. ATP + dADP <=> ADP + dATP (R01137, EC 2.7.4.6). Catalysed by nucleoside-diphosphate kinase: ndk.
(3) New starting compound: GDP => dGDP. dGDP + Thioredoxin disulfide + H2O <=> GDP + Thioredoxin (R02019, EC 1.17.4.1). Catalysed by ribonucleoside-diphosphate reductase alpha chain: LS684_11790, LS684_14290; ribonucleoside-diphosphate reductase beta chain: LS684_11785.
(4) dGDP => dGTP. ATP + dGDP <=> ADP + dGTP (R01857, EC 2.7.4.6). Catalysed by nucleoside-diphosphate kinase: ndk.
(5) New starting compound: CDP => dCDP. dCDP + Thioredoxin disulfide + H2O <=> Thioredoxin + CDP (R02024, EC 1.17.4.1). Catalysed by ribonucleoside-diphosphate reductase alpha chain: LS684_11790, LS684_14290; ribonucleoside-diphosphate reductase beta chain: LS684_11785.
(6) dCDP <=> dCTP. ATP + dCDP <=> ADP + dCTP (R02326, EC 2.7.4.6). Catalysed by nucleoside-diphosphate kinase: ndk.
(7) New starting compound: UDP => dUDP. dUDP + Thioredoxin disulfide + H2O <=> Thioredoxin + UDP (R02018, EC 1.17.4.1). Catalysed by ribonucleoside-diphosphate reductase alpha chain: LS684_11790, LS684_14290; ribonucleoside-diphosphate reductase beta chain: LS684_11785.
(8) dUDP <=> dUTP. ATP + dUDP <=> ADP + dUTP (R02331, EC 2.7.4.6). Catalysed by nucleoside-diphosphate kinase: ndk.

## De novo pyrimidine biosynthesis, glutamine (+ PRPP) => UMP (module M00051, partly present)
(1) L-Glutamine => Carbamoyl phosphate. 2 ATP + L-Glutamine + HCO3- + H2O <=> 2 ADP + Orthophosphate + L-Glutamate + Carbamoyl phosphate (R00575, EC 6.3.5.5). Catalysed by carbamoyl-phosphate synthase large subunit: LS684_06020, carB (LS684_07885); carbamoyl-phosphate synthase small subunit: LS684_06015, LS684_07880.
(2) Carbamoyl phosphate => N-Carbamoyl-L-aspartate. Carbamoyl phosphate + L-Aspartate <=> Orthophosphate + N-Carbamoyl-L-aspartate (R01397, EC 2.1.3.2). Catalysed by aspartate carbamoyltransferase catalytic subunit: LS684_07870.
(3) N-Carbamoyl-L-aspartate <=> (S)-Dihydroorotate. (S)-Dihydroorotate + H2O <=> N-Carbamoyl-L-aspartate (R01993, EC 3.5.2.3). Catalysed by dihydroorotase: LS684_07875.
(4) (S)-Dihydroorotate <=> Orotate. (S)-Dihydroorotate + NAD+ <=> Orotate + H+ + NADH (R01869, EC 1.3.1.14). Catalysed by dihydroorotate dehydrogenase electron transfer subunit: LS684_07890; dihydroorotate dehydrogenase (NAD+) catalytic subunit: LS684_07895.
(5) Orotate + 5-Phospho-alpha-D-ribose 1-diphosphate <=> Orotidine 5'-phosphate. Orotidine 5'-phosphate + Diphosphate <=> Orotate + 5-Phospho-alpha-D-ribose 1-diphosphate (R01870, EC 2.4.2.10). Catalysed by orotate phosphoribosyltransferase: pyrE (LS684_07905).
(6) Orotidine 5'-phosphate => UMP. Orotidine 5'-phosphate <=> UMP + CO2 (R00965, EC 4.1.1.23). Catalysed by orotidine-5'-phosphate decarboxylase: pyrF (LS684_07900).

## Pyrimidine deoxyribonucleotide biosynthesis, UDP => dTTP (module M00938, partly present)
(1) UDP => dUDP. Reaction R02018 (LS684_11790, LS684_14290, LS684_11785), as in step 7 of module M00053.
(2) dUDP <=> dUTP. Reaction R02331 (ndk), as in step 8 of module M00053.
(3) dUTP => dUMP. Reaction R02100. No gene is listed for this step.
(4) dUMP => dTMP. dUMP + 5,10-Methylenetetrahydrofolate <=> Dihydrofolate + dTMP (R02101, EC 2.1.1.45). Catalysed by thymidylate synthase: LS684_12675.
(5) dTMP => dTDP. ATP + dTMP <=> ADP + dTDP (R02094, EC 2.7.4.9). Catalysed by dTMP kinase: tmk (LS684_00195).
(6) dTDP <=> dTTP. ATP + dTDP <=> ADP + dTTP (R02093, EC 2.7.4.6). Catalysed by nucleoside-diphosphate kinase: ndk.

## Further reactions
* Uracil => UMP. UMP + Diphosphate <=> Uracil + 5-Phospho-alpha-D-ribose 1-diphosphate (R00966, EC 2.4.2.9). Catalysed by uracil phosphoribosyltransferase: upp (LS684_19310); pyrimidine operon attenuation protein / uracil phosphoribosyltransferase: pyrR (LS684_07860).
* Uridine => UMP. ATP + Uridine <=> ADP + UMP (R00964, EC 2.7.1.48). Catalysed by uridine kinase: LS684_10245, udk (LS684_15070).
* Uracil <=> Pseudouridine 5'-phosphate. Uracil + D-Ribose 5-phosphate <=> Pseudouridine 5'-phosphate + H2O (R01055, EC 4.2.1.70). Catalysed by pseudouridylate synthase: LS684_03215.
* Uridine => UMP. UTP + Uridine <=> UDP + UMP (R00967). Catalysed by uridine kinase: LS684_10245, udk.
* Uridine => UMP. GTP + Uridine <=> GDP + UMP (R00968, EC 2.7.1.48). Catalysed by uridine kinase: LS684_10245, udk.
* Uridine => UMP. ITP + Uridine <=> IDP + UMP (R00970). Catalysed by uridine kinase: LS684_10245, udk.
* Uridine <=> Uracil. Uridine + Orthophosphate <=> Uracil + alpha-D-Ribose 1-phosphate (R01876, EC 2.4.2.2). Catalysed by pyrimidine-nucleoside phosphorylase: LS684_13680.
* Uridine => UMP. dGTP + Uridine <=> dGDP + UMP (R01880). Catalysed by uridine kinase: LS684_10245, udk.
* Uridine => UMP. dTTP + Uridine <=> dTDP + UMP (R02097). Catalysed by uridine kinase: LS684_10245, udk.
* Uridine => UMP. dCTP + Uridine <=> dCDP + UMP (R02327). Catalysed by uridine kinase: LS684_10245, udk.
* Uridine => UMP. dUTP + Uridine <=> dUDP + UMP (R02332). Catalysed by uridine kinase: LS684_10245, udk.
* dUMP => dUDP. ATP + dUMP <=> ADP + dUDP (R02098, EC 2.7.4.9). Catalysed by dTMP kinase: tmk.
* Deoxyuridine => dUMP. ATP + Deoxyuridine <=> ADP + dUMP (R02099, EC 2.7.1.21). Catalysed by thymidine kinase: LS684_19390.
* Deoxyuridine <=> Uracil. Deoxyuridine + Orthophosphate <=> Uracil + 2-Deoxy-D-ribose 1-phosphate (R02484, EC 2.4.2.2). Catalysed by pyrimidine-nucleoside phosphorylase: LS684_13680.
* Thymidine => dTMP. ATP + Thymidine <=> ADP + dTMP (R01567, EC 2.7.1.21). Catalysed by thymidine kinase: LS684_19390.
* Thymidine <=> Thymine + 2-Deoxy-D-ribose 1-phosphate. Thymidine + Orthophosphate <=> Thymine + 2-Deoxy-D-ribose 1-phosphate (R01570, EC 2.4.2.2). Catalysed by pyrimidine-nucleoside phosphorylase: LS684_13680.
* dTTP => dTMP. dTTP + H2O <=> dTMP + Diphosphate (R11323, EC 3.6.1.-). Catalysed by nucleoside triphosphate pyrophosphatase: LS684_15450.
* UTP => UMP. UTP + H2O <=> UMP + Diphosphate (R00662, EC 3.6.1.-). Catalysed by nucleoside triphosphate pyrophosphatase: LS684_15450.
* CTP => CMP. CTP + H2O <=> CMP + Diphosphate (R00515, EC 3.6.1.-). Catalysed by nucleoside triphosphate pyrophosphatase: LS684_15450.
* Cytosine <=> Cytidine. Cytidine + Orthophosphate <=> Cytosine + alpha-D-Ribose 1-phosphate (R02296, EC 2.4.2.2). Catalysed by pyrimidine-nucleoside phosphorylase: LS684_13680.
* Cytidine => CMP. ATP + Cytidine <=> ADP + CMP (R00513, EC 2.7.1.48). Catalysed by uridine kinase: LS684_10245, udk.
* Cytidine => CMP. UTP + Cytidine <=> UDP + CMP (R00516). Catalysed by uridine kinase: LS684_10245, udk.
* CMP <=> CDP. ATP + CMP <=> ADP + CDP (R00512, EC 2.7.4.25). Catalysed by CMP/dCMP kinase: cmk (LS684_13405).
* dCMP => dUMP. dCMP + H2O <=> dUMP + Ammonia (R01663, EC 3.5.4.12). Catalysed by dCMP deaminase: LS684_14940.
* Deoxycytidine => dCMP. ATP + Deoxycytidine <=> ADP + dCMP (R01666, EC 2.7.1.74). Catalysed by deoxyadenosine/deoxycytidine kinase: LS684_00105.
* dCMP <=> dCDP. ATP + dCMP <=> ADP + dCDP (R01665, EC 2.7.4.25). Catalysed by CMP/dCMP kinase: cmk.
* 2'-Deoxy-5-hydroxymethylcytidine-5'-diphosphate => 2'-Deoxy-5-hydroxymethylcytidine-5'-triphosphate. 2'-Deoxy-5-hydroxymethylcytidine-5'-diphosphate + ATP <=> 2'-Deoxy-5-hydroxymethylcytidine-5'-triphosphate + ADP (R00139, EC 2.7.4.6). Catalysed by nucleoside-diphosphate kinase: ndk.
* Deoxycytidine => Deoxyuridine. Deoxycytidine + H2O <=> Deoxyuridine + Ammonia (R02485, EC 3.5.4.5). Catalysed by cytidine deaminase: LS684_03085, LS684_12385, LS684_14790.
* dCTP => dUTP. dCTP + H2O <=> dUTP + Ammonia (R02325, EC 3.5.4.13). Catalysed by dCTP deaminase: dcd (LS684_01850).
* Cytidine => CMP. GTP + Cytidine <=> GDP + CMP (R00517, EC 2.7.1.48). Catalysed by uridine kinase: LS684_10245, udk.
* Cytidine => CMP. dATP + Cytidine <=> dADP + CMP (R01548). Catalysed by uridine kinase: LS684_10245, udk.
* Cytidine => Uridine. Cytidine + H2O <=> Uridine + Ammonia (R01878, EC 3.5.4.5). Catalysed by cytidine deaminase: LS684_03085, LS684_12385, LS684_14790.
* Cytidine => CMP. dGTP + Cytidine <=> dGDP + CMP (R02091). Catalysed by uridine kinase: LS684_10245, udk.
* Cytidine => CMP. dCTP + Cytidine <=> dCDP + CMP (R02371). Catalysed by uridine kinase: LS684_10245, udk.
* Cytidine => CMP. dUTP + Cytidine <=> dUDP + CMP (R02372). Catalysed by uridine kinase: LS684_10245, udk.
* 2',3'-Cyclic UMP => 3'-UMP. 2',3'-Cyclic UMP + H2O <=> 3'-UMP (R03538, EC 3.1.4.16). Catalysed by 2',3'-cyclic-nucleotide 2'-phosphodiesterase / 3'-nucleotidase: LS684_10110; 2',3'-cyclic-nucleotide 2'-phosphodiesterase: LS684_08625, LS684_20650.
* 3'-UMP => Uridine. 3'-UMP + H2O <=> Uridine + Orthophosphate (R01877, EC 3.1.3.6). Catalysed by 2',3'-cyclic-nucleotide 2'-phosphodiesterase / 3'-nucleotidase: LS684_10110.
* 2',3'-Cyclic CMP => 3'-CMP. 2',3'-Cyclic CMP + H2O <=> 3'-CMP (R03929, EC 3.1.4.16). Catalysed by 2',3'-cyclic-nucleotide 2'-phosphodiesterase / 3'-nucleotidase: LS684_10110; 2',3'-cyclic-nucleotide 2'-phosphodiesterase: LS684_08625, LS684_20650.
* 3'-CMP => Cytidine. 3'-CMP + H2O <=> Cytidine + Orthophosphate (R02370, EC 3.1.3.6). Catalysed by 2',3'-cyclic-nucleotide 2'-phosphodiesterase / 3'-nucleotidase: LS684_10110.

## Compounds on the reference map, across all species
UDP; DNA; RNA; CMP; CTP; L-Glutamine; UTP; Urea; beta-Alanine; UMP; Uracil; CDP; 5-Phospho-alpha-D-ribose 1-diphosphate; Carbamoyl phosphate; Thymine; Thymidine; 3-Oxopropanoate; dCMP; Orotate; Uridine; (S)-Dihydroorotate; dTDP; dTMP; dUMP; Cytosine; Malonate; 5,6-Dihydrouracil; N-Carbamoyl-L-aspartate; dCTP; dTTP; dUTP; Cytidine; Deoxyuridine; 2-Deoxy-D-ribose 1-phosphate; dCDP; Barbiturate; Deoxycytidine; 3',5'-Cyclic CMP; 3-Hydroxypropanoate; Orotidine 5'-phosphate; Pseudouridine 5'-phosphate; (R)-3-Amino-2-methylpropanoate; dUDP; 3'-UMP; Carbamate; Pseudouridine; Methylmalonate; 2',3'-Cyclic CMP; 2',3'-Cyclic UMP; 5-Methylcytosine; 3-Ureidopropionate; 5-Hydroxymethyldeoxycytidylate; 5-Methylbarbiturate; 3'-CMP; P1,P4-Bis(5'-uridyl) tetraphosphate; 2'-Deoxy-5-hydroxymethylcytidine-5'-diphosphate; 2'-Deoxy-5-hydroxymethylcytidine-5'-triphosphate; 3-Oxo-3-ureidopropanoate; (Z)-3-Ureidoacrylate peracid; (Z)-3-Peroxyaminoacrylate; Aminoacrylate; Ureidoacrylate; 3-Oxo-3-ureidoisobutyrate; (R)-5,6-Dihydrothymine; (R)-3-Ureidoisobutyrate; 3',5'-Cyclic UMP

## Modules complete in this genome
* Pyrimidine degradation, uracil => beta-alanine, thymine => 3-aminoisobutanoate (M00046)
* Pyrimidine ribonucleotide biosynthesis, UMP => UDP/UTP,CDP/CTP (M00052)
* Deoxyribonucleotide biosynthesis, ADP/GDP/CDP/UDP => dATP/dGTP/dCTP/dUTP (M00053)

## Related pathways
* Pentose phosphate pathway; Arginine biosynthesis; Alanine, aspartate and glutamate metabolism; Valine, leucine and isoleucine degradation; beta-Alanine metabolism
